A KEGG organism pathway
Organism: Agrobacterium sp. 33MFTa1.1 (Prokaryotes > Bacteria > Alphaproteobacteria > Agrobacterium)
Genes are placed on KEGG's reference pathway by orthology. The organism may not use every step.

Interactions and regulation (reference wiring, genes placed by orthology)
- EYD00_07435 [iscS] activates sseA.
- EYD00_07435 [iscS] activates EYD00_16875 [tusA].
- moaD binds EYD00_23440 [moeZR].
- moaD activates EYD00_03935 [MOCS2B].
- EYD00_07435 [iscS] activates EYD00_23440 [moeZR].

Genes
- EYD00_07435: cysteine desulfurase [K04487; EC 2.8.1.7]
- sseA (EYD00_04330): 3-mercaptopyruvate sulfurtransferase [K01011; EC 2.8.1.1, 2.8.1.2]
- EYD00_16875: response regulator SirA [K04085; EC 2.8.1.-]
- mnmA (EYD00_16945): tRNA 2-thiouridine(34) synthase MnmA [K00566; EC 2.8.1.13]
- EYD00_03935: molybdenum cofactor biosynthesis protein MoaE [K03635; EC 2.8.1.12]
- moaA (EYD00_06525): GTP 3',8-cyclase MoaA [K03639; EC 4.1.99.22]
- moaD (EYD00_03940): molybdopterin converting factor subunit 1 [K03636]
- EYD00_23440: hypothetical protein [K21147; EC 2.7.7.80, 2.7.7.-, 2.8.1.11, 2.8.1.-]
- moaC (EYD00_06495): cyclic pyranopterin monophosphate synthase MoaC [K03637; EC 4.6.1.17]
- moaB (EYD00_01355): molybdenum cofactor biosynthesis protein B [K03638; EC 2.7.7.75]
- thiS (EYD00_10925): sulfur carrier protein ThiS [K03154]
- EYD00_23435: hypothetical protein [K21140; EC 3.13.1.6]

This pathway is Sulfur relay system - Agrobacterium sp. 33MFTa1.1.
KEGG pathway agt04122
Class: Genetic Information Processing > Folding, sorting and degradation

Ubiquitin and ubiquitin-like proteins (Ubls) are signalling messengers that control many cellular functions, such as cell proliferation, apoptosis, and DNA repair. It is suggested that Ub-protein modification evolved from prokaryotic sulfurtransfer systems. Molybdenum cofactor (Moco) and thiamin are sulfur-containing cofactors whose biosynthesis includes a key sulfur transfer step that uses unique sulfur carrier proteins, MoaD and ThiS. Ubiquitin, MoaD, and ThiS are all structurally related proteins whose C-termini are activated through adenylation by homologous E1-like enzymes. s2T biosynthesis may share similar chemistry with Moco and thiamin synthesis. In Saccharomyces cerevisiae, Urm1 and Uba4 function as part of a ubl protein conjugation system, though they have sequence homology to bacterial sulfur-transfer enzymes and the ability to function in sulfur transfer.
